Pathway: Purine metabolism - Romboutsia hominis
KEGG pathway rhom00230
Organism: Romboutsia hominis (Prokaryotes > Bacteria > Clostridia > Romboutsia)
Derived from the reference map by orthology, which does not show that the pathway is active here.
Only part of this genome's gene assignments is listed here.
Class: Metabolism > Nucleotide metabolism

De novo purine biosynthesis, PRPP + glutamine => IMP (module M00048, partly present)
1. 5-Phospho-alpha-D-ribose 1-diphosphate + L-Glutamine => 5-Phosphoribosylamine. 5-Phosphoribosylamine + Diphosphate + L-Glutamate <=> L-Glutamine + 5-Phospho-alpha-D-ribose 1-diphosphate + H2O (R01072, EC 2.4.2.14). Catalysed by amidophosphoribosyltransferase: FRIFI_2626.
2. 5-Phosphoribosylamine => 5'-Phosphoribosylglycinamide. ATP + 5-Phosphoribosylamine + Glycine <=> ADP + Orthophosphate + 5'-Phosphoribosylglycinamide (R04144, EC 6.3.4.13). Catalysed by phosphoribosylamine---glycine ligase: FRIFI_2622.
3. 5'-Phosphoribosylglycinamide => 5'-Phosphoribosyl-N-formylglycinamide. 10-Formyltetrahydrofolate + 5'-Phosphoribosylglycinamide <=> Tetrahydrofolate + 5'-Phosphoribosyl-N-formylglycinamide (R04325, EC 2.1.2.2). Catalysed by phosphoribosylglycinamide formyltransferase 1: FRIFI_2624.
4. 5'-Phosphoribosyl-N-formylglycinamide => 2-(Formamido)-N1-(5'-phosphoribosyl)acetamidine. ATP + 5'-Phosphoribosyl-N-formylglycinamide + L-Glutamine + H2O <=> ADP + Orthophosphate + 2-(Formamido)-N1-(5'-phosphoribosyl)acetamidine + L-Glutamate (R04463, EC 6.3.5.3). Catalysed by phosphoribosylformylglycinamidine synthase: FRIFI_2621.
5. 2-(Formamido)-N1-(5'-phosphoribosyl)acetamidine => Aminoimidazole ribotide. ATP + 2-(Formamido)-N1-(5'-phosphoribosyl)acetamidine <=> ADP + Orthophosphate + Aminoimidazole ribotide (R04208, EC 6.3.3.1). Catalysed by phosphoribosylformylglycinamidine cyclo-ligase: FRIFI_2625.
6. Aminoimidazole ribotide => 5-Carboxyamino-1-(5-phospho-D-ribosyl)imidazole. Reaction R07404.
7. 5-Carboxyamino-1-(5-phospho-D-ribosyl)imidazole <=> 1-(5-Phospho-D-ribosyl)-5-amino-4-imidazolecarboxylate (R07405, EC 5.4.99.18). Catalysed by 5-(carboxyamino)imidazole ribonucleotide mutase: FRIFI_2628.
8. 1-(5-Phospho-D-ribosyl)-5-amino-4-imidazolecarboxylate <=> 1-(5'-Phosphoribosyl)-5-amino-4-(N-succinocarboxamide)-imidazole. ATP + 1-(5-Phospho-D-ribosyl)-5-amino-4-imidazolecarboxylate + L-Aspartate <=> ADP + Orthophosphate + 1-(5'-Phosphoribosyl)-5-amino-4-(N-succinocarboxamide)-imidazole (R04591, EC 6.3.2.6). Catalysed by phosphoribosylaminoimidazole-succinocarboxamide synthase: FRIFI_2627.
9. 1-(5'-Phosphoribosyl)-5-amino-4-(N-succinocarboxamide)-imidazole <=> 1-(5'-Phosphoribosyl)-5-amino-4-imidazolecarboxamide. 1-(5'-Phosphoribosyl)-5-amino-4-(N-succinocarboxamide)-imidazole <=> Fumarate + 1-(5'-Phosphoribosyl)-5-amino-4-imidazolecarboxamide (R04559, EC 4.3.2.2). Catalysed by adenylosuccinate lyase: FRIFI_1993.
10. 1-(5'-Phosphoribosyl)-5-amino-4-imidazolecarboxamide => 1-(5'-Phosphoribosyl)-5-formamido-4-imidazolecarboxamide. 10-Formyltetrahydrofolate + 1-(5'-Phosphoribosyl)-5-amino-4-imidazolecarboxamide <=> Tetrahydrofolate + 1-(5'-Phosphoribosyl)-5-formamido-4-imidazolecarboxamide (R04560, EC 2.1.2.3). Catalysed by phosphoribosylaminoimidazolecarboxamide formyltransferase / IMP cyclohydrolase: FRIFI_2623.
11. 1-(5'-Phosphoribosyl)-5-formamido-4-imidazolecarboxamide <=> IMP. IMP + H2O <=> 1-(5'-Phosphoribosyl)-5-formamido-4-imidazolecarboxamide (R01127, EC 3.5.4.10). Catalysed by phosphoribosylaminoimidazolecarboxamide formyltransferase / IMP cyclohydrolase: FRIFI_2623.

Guanine ribonucleotide biosynthesis, IMP => GDP,GTP (module M00050, partly present)
1. IMP => Xanthosine 5'-phosphate. IMP + NAD+ + H2O <=> Xanthosine 5'-phosphate + NADH + H+ (R01130, EC 1.1.1.205). Catalysed by IMP dehydrogenase: FRIFI_2636.
2. Xanthosine 5'-phosphate => GMP. ATP + Xanthosine 5'-phosphate + Ammonia <=> AMP + Diphosphate + GMP (R01230, EC 6.3.5.2). Catalysed by GMP synthase (glutamine-hydrolysing): FRIFI_2635. Alternatively: ATP + Xanthosine 5'-phosphate + L-Glutamine + H2O <=> AMP + Diphosphate + GMP + L-Glutamate (R01231, EC 6.3.5.2). Catalysed by GMP synthase (glutamine-hydrolysing): FRIFI_2635.
3. GMP <=> GDP. ATP + GMP <=> ADP + GDP (R00332, EC 2.7.4.8). Catalysed by guanylate kinase: FRIFI_2222.
4. GDP <=> GTP. Reaction R00330.

Adenine ribonucleotide degradation, AMP => Urate (module M00958, partly present)
1. AMP => IMP. Reaction R00181.
2. IMP => Inosine. IMP + H2O <=> Inosine + Orthophosphate (R01126, EC 3.1.3.5). Catalysed by 5'-nucleotidase / UDP-sugar diphosphatase: FRIFI_1463.
3. From the substrate of step 1: AMP => Adenosine. AMP + H2O <=> Adenosine + Orthophosphate (R00183, EC 3.1.3.5). Catalysed by 5'-nucleotidase / UDP-sugar diphosphatase: FRIFI_1463.
4. Adenosine => Inosine. Adenosine + H2O <=> Inosine + Ammonia (R01560, EC 3.5.4.4). Catalysed by adenosine deaminase: FRIFI_1297; purine-nucleoside/S-methyl-5'-thioadenosine phosphorylase / adenosine deaminase: FRIFI_2261.
5. Inosine <=> Hypoxanthine. Inosine + Orthophosphate <=> Hypoxanthine + alpha-D-Ribose 1-phosphate (R01863, EC 2.4.2.1). Catalysed by purine-nucleoside phosphorylase: FRIFI_2148; purine-nucleoside/S-methyl-5'-thioadenosine phosphorylase / adenosine deaminase: FRIFI_2261.
6. Hypoxanthine => Xanthine. Reaction R01768 or R01769.
7. Xanthine => Urate. Reaction R02103 or R02107.

Adenine ribonucleotide biosynthesis, IMP => ADP,ATP (module M00049, partly present)
1. IMP => N6-(1,2-Dicarboxyethyl)-AMP. GTP + IMP + L-Aspartate <=> GDP + Orthophosphate + N6-(1,2-Dicarboxyethyl)-AMP (R01135, EC 6.3.4.4). Catalysed by adenylosuccinate synthase: FRIFI_2779.
2. N6-(1,2-Dicarboxyethyl)-AMP => AMP. N6-(1,2-Dicarboxyethyl)-AMP <=> Fumarate + AMP (R01083, EC 4.3.2.2). Catalysed by adenylosuccinate lyase: FRIFI_1993.
3. AMP <=> ADP. ATP + AMP <=> 2 ADP (R00127, EC 2.7.4.3). Catalysed by adenylate kinase: FRIFI_2874.
4. ADP <=> ATP. Reaction R00331.

Guanine ribonucleotide degradation, GMP => Urate (module M00959, partly present)
1. GMP => Guanosine. GMP + H2O <=> Guanosine + Orthophosphate (R01227, EC 3.1.3.5). Catalysed by 5'-nucleotidase / UDP-sugar diphosphatase: FRIFI_1463.
2. Guanosine <=> Guanine. Guanosine + Orthophosphate <=> Guanine + alpha-D-Ribose 1-phosphate (R02147, EC 2.4.2.1). Catalysed by purine-nucleoside phosphorylase: FRIFI_2148; purine-nucleoside/S-methyl-5'-thioadenosine phosphorylase / adenosine deaminase: FRIFI_2261.
3. Guanine => Xanthine. Reaction R01676.
4. Xanthine => Urate. Reaction R02103 or R02107.

Further reactions
- D-Ribose 5-phosphate => 5-Phospho-alpha-D-ribose 1-diphosphate. ATP + D-Ribose 5-phosphate <=> AMP + 5-Phospho-alpha-D-ribose 1-diphosphate (R01049, EC 2.7.6.1). Catalysed by ribose-phosphate pyrophosphokinase: FRIFI_0025.
- 1-(5'-Phosphoribosyl)-5-amino-4-imidazolecarboxamide <=> 5-Amino-4-imidazolecarboxyamide. 1-(5'-Phosphoribosyl)-5-amino-4-imidazolecarboxamide + Diphosphate <=> 5-Amino-4-imidazolecarboxyamide + 5-Phospho-alpha-D-ribose 1-diphosphate (R04378, EC 2.4.2.7). Catalysed by adenine phosphoribosyltransferase: FRIFI_2406.
- Adenine <=> Deoxyadenosine. Deoxyadenosine + Orthophosphate <=> Adenine + 2-Deoxy-D-ribose 1-phosphate (R02557, EC 2.4.2.1). Catalysed by purine-nucleoside phosphorylase: FRIFI_2148.
- Deoxyadenosine => dAMP. ATP + Deoxyadenosine <=> ADP + dAMP (R02089, EC 2.7.1.76). Catalysed by deoxyadenosine/deoxycytidine kinase: FRIFI_2645.
- dAMP <=> dADP. ATP + dAMP <=> ADP + dADP (R01547, EC 2.7.4.3). Catalysed by adenylate kinase: FRIFI_2874.
- dAMP <=> Deoxyadenosine. dAMP + H2O <=> Deoxyadenosine + Orthophosphate (R02088, EC 3.1.3.5). Catalysed by 5'-nucleotidase / UDP-sugar diphosphatase: FRIFI_1463.
- Deoxyadenosine => Deoxyinosine. Deoxyadenosine + H2O <=> Deoxyinosine + Ammonia (R02556, EC 3.5.4.4). Catalysed by adenosine deaminase: FRIFI_1297.
- Deoxyinosine <=> Hypoxanthine. Deoxyinosine + Orthophosphate <=> Hypoxanthine + 2-Deoxy-D-ribose 1-phosphate (R02748, EC 2.4.2.1). Catalysed by purine-nucleoside phosphorylase: FRIFI_2148.
- AMP <=> Adenine. AMP + Diphosphate <=> Adenine + 5-Phospho-alpha-D-ribose 1-diphosphate (R00190, EC 2.4.2.7). Catalysed by adenine phosphoribosyltransferase: FRIFI_2406.
- Adenosine <=> Adenine. Adenosine + Orthophosphate <=> Adenine + alpha-D-Ribose 1-phosphate (R01561, EC 2.4.2.1). Catalysed by purine-nucleoside phosphorylase: FRIFI_2148; purine-nucleoside/S-methyl-5'-thioadenosine phosphorylase / adenosine deaminase: FRIFI_2261.
- Xanthine => Xanthosine 5'-phosphate. Xanthosine 5'-phosphate + Diphosphate <=> Xanthine + 5-Phospho-alpha-D-ribose 1-diphosphate (R02142, EC 2.4.2.22). Catalysed by xanthine phosphoribosyltransferase: FRIFI_0684.
- Xanthosine 5'-phosphate => Xanthosine. Xanthosine 5'-phosphate + H2O <=> Xanthosine + Orthophosphate (R02719, EC 3.1.3.5). Catalysed by 5'-nucleotidase / UDP-sugar diphosphatase: FRIFI_1463.
- Xanthosine <=> Xanthine. Xanthosine + Orthophosphate <=> Xanthine + alpha-D-Ribose 1-phosphate (R02297, EC 2.4.2.1). Catalysed by purine-nucleoside phosphorylase: FRIFI_2148.
- ADP => dADP. dADP + Thioredoxin disulfide + H2O <=> Thioredoxin + ADP (R02017, EC 1.17.4.1). Catalysed by ribonucleoside-diphosphate reductase beta chain: FRIFI_1754.
- Guanine => GMP. GMP + Diphosphate <=> Guanine + 5-Phospho-alpha-D-ribose 1-diphosphate (R01229, EC 2.4.2.22). Catalysed by xanthine phosphoribosyltransferase: FRIFI_0684.
- GDP => dGDP. dGDP + Thioredoxin disulfide + H2O <=> GDP + Thioredoxin (R02019, EC 1.17.4.1). Catalysed by ribonucleoside-diphosphate reductase beta chain: FRIFI_1754.
- dGMP <=> Deoxyguanosine. dGMP + H2O <=> Deoxyguanosine + Orthophosphate (R01968, EC 3.1.3.5). Catalysed by 5'-nucleotidase / UDP-sugar diphosphatase: FRIFI_1463.
- Deoxyguanosine <=> dGMP. ATP + Deoxyguanosine <=> ADP + dGMP (R01967, EC 2.7.1.113). Catalysed by deoxyguanosine kinase: FRIFI_2644.
- dGMP <=> dGDP. ATP + dGMP <=> ADP + dGDP (R02090, EC 2.7.4.8). Catalysed by guanylate kinase: FRIFI_2222.
- N6-Succino-2-amino-2'-deoxyadenylate => dZMP. N6-Succino-2-amino-2'-deoxyadenylate <=> dZMP + Fumarate (R12851, EC 4.3.2.2). Catalysed by adenylosuccinate lyase: FRIFI_1993.
- dZMP => dZDP. dZMP + ATP <=> dZDP + ADP (R12852, EC 2.7.4.8). Catalysed by guanylate kinase: FRIFI_2222.
- Deoxyguanosine <=> Guanine. Deoxyguanosine + Orthophosphate <=> Guanine + 2-Deoxy-D-ribose 1-phosphate (R01969, EC 2.4.2.1). Catalysed by purine-nucleoside phosphorylase: FRIFI_2148.
- GTP => Guanosine 3'-diphosphate 5'-triphosphate. ATP + GTP <=> AMP + Guanosine 3'-diphosphate 5'-triphosphate (R00429, EC 2.7.6.5). Catalysed by GTP diphosphokinase / guanosine-3',5'-bis(diphosphate) 3'-diphosphatase: FRIFI_2405; GTP pyrophosphokinase: FRIFI_2551.
- Guanosine 3'-diphosphate 5'-triphosphate <=> Guanosine 3',5'-bis(diphosphate). Guanosine 3'-diphosphate 5'-triphosphate + H2O <=> Guanosine 3',5'-bis(diphosphate) + Orthophosphate (R03409, EC 3.6.1.11, 3.6.1.40). Catalysed by exopolyphosphatase / guanosine-5'-triphosphate,3'-diphosphate pyrophosphatase: FRIFI_0040.
- Guanosine 3',5'-bis(diphosphate) <=> GDP. Guanosine 3',5'-bis(diphosphate) + H2O <=> GDP + Diphosphate (R00336, EC 3.1.7.2). Catalysed by GTP diphosphokinase / guanosine-3',5'-bis(diphosphate) 3'-diphosphatase: FRIFI_2405.
- alpha-D-Ribose 1-phosphate <=> D-Ribose 5-phosphate (R01057, EC 5.4.2.2, 5.4.2.7). Catalysed by phosphoglucomutase: FRIFI_1806; phosphopentomutase: FRIFI_2149.

Modules complete in this genome
- PRPP biosynthesis, ribose-5P => PRPP (M00005)
